Glycine biosynthesis in Nostoc sphaeroides CCNUC1

Class: Amino-acid biosynthesis. Proteins placed by automatic annotation (unreviewed entries).

Sub-pathway: glycine from L-serine
Step 1 of 1: glycine hydroxymethyltransferase (EC 2.1.2.1). Genes: glyA (GXM_05527, A0A5P8W5L7)
  (6R)-5,10-methylene-5,6,7,8-tetrahydrofolate + glycine + H2O = (6S)-5,6,7,8-tetrahydrofolate + L-serine [RHEA:15481]
